EMBL GEMs Shewanella pealeana ATCC 700345: Carbohydrates and related molecules
Organism: Shewanella pealeana ATCC 700345
4 reactions and 1 gene.
The model file names no subsystems; reactions are grouped by the subsystem or pathway that their identifiers have in BiGG, VMH, KEGG or MetaCyc, so a group may be only a fragment of its pathway.

1. Glyoxalate carboligase (GLXCBL), EC 4.1.1.47
   2 Glyoxylate + H+ → CO2 + 2 Hydroxy 3 oxopropanoate  (cytosol)

2. 2 hydroxy 3 oxopropionate reductase  NAD (HOXPRx), EC 1.1.1, 1.1.1.60
   (R)-Glycerate + NAD+ ⇌ H+ + NADH + 2 Hydroxy 3 oxopropanoate  (cytosol)
   Genes: WP_012155718.1

3. Gluconokinase (GNKr), EC 2.7.1.12
   ATP + D Gluconate → 6-Phospho-D-gluconate + ADP + H+  (cytosol)

4. Inositol catabolic reactions  lumped (INSCR)
   ATP + 2-Inosose → ADP + Dihydroxyacetone phosphate + 2 H+ + Malonate semialdehyde  (cytosol)